3-phenylpropanoate degradation in Mycolicibacterium tusciae

Class: Aromatic compound metabolism. Proteins placed by automatic annotation (unreviewed entries).

Member: 3-carboxyethylcatechol 2,3-dioxygenase (EC 1.13.11.16). Genes: mhpB (BST47_11165, A0A1X0JS47)
  (2E)-3-(2,3-dihydroxyphenyl)prop-2-enoate + O2 = (2Z,4E,7E)-2-hydroxy-6-oxonona-2,4,7-trienedioate + H(+) [RHEA:25054]
  3-(2,3-dihydroxyphenyl)propanoate + O2 = (2Z,4E)-2-hydroxy-6-oxonona-2,4-dienedioate + H(+) [RHEA:23840]
Member: 3-(3-hydroxy-phenyl)propanoic acid hydroxylase (EC 1.14.13.127). Genes: mhpA (BST47_11160, A0A1X0JT99)
  (2E)-3-(3-hydroxyphenyl)prop-2-enoate + NADH + O2 + H(+) = (2E)-3-(2,3-dihydroxyphenyl)prop-2-enoate + NAD(+) + H2O [RHEA:27846]
  3-(3-hydroxyphenyl)propanoate + NADH + O2 + H(+) = 3-(2,3-dihydroxyphenyl)propanoate + NAD(+) + H2O [RHEA:24785]
